# RNA biosynthesis > RNA polymerase II-dependent transcription > transcription termination > R-loop removal > R-loop reader protein (ALBA1/2)

Organism: Marchantia polymorpha
Source: MapMan bin assignment (MapMan store resource 538)

Genes assigned to this bin (1):
- mapoly0045s0036

Identifier: 15.3.6.2.1
Parent bin: RNA biosynthesis > RNA polymerase II-dependent transcription > transcription termination > R-loop removal
